EMBL GEMs Rhodopirellula baltica SH 1: Central Metabolism
Organism: Rhodopirellula baltica SH 1
3 reactions and 6 genes.
The model file names no subsystems; reactions are grouped by the subsystem or pathway that their identifiers have in BiGG, VMH, KEGG or MetaCyc, so a group may be only a fragment of its pathway.

- FAD + Glycerol 3-phosphate => Dihydroxyacetone phosphate + FADH2 in the cytosol. Glycerol-3-phosphate dehydrogenase (FAD) (EC 1.1.99.5), encoded by NP_865708.1.
- Myo-Inositol + NAD+ => H+ + NADH + 2-Inosose in the cytosol. Inositol 2-dehydrogenase (EC 1.1.1.18), encoded by NP_865514.1 or NP_866887.1 or NP_867117.1 or NP_870581.1.
- ATP + Phosphate + Pyruvate => AMP + H+ + Phosphoenolpyruvate + Diphosphate in the cytosol. Pyruvate,phosphate dikinase. (EC 2.7.9.1), encoded by NP_864684.1.

Genes: NP_865708.1, NP_865514.1, NP_866887.1, NP_867117.1, NP_870581.1, NP_864684.1